Alloclostridium_intestinigallinarum_corn_gapFilled_adapted (ParkinsonLab/Chicken_microbiome), a genome-scale metabolic model of Candidatus Alloclostridium intestinigallinarum: subsystems with one or two reactions (part 1 of 2)

1. glyoxylate carboxy-lyase (dimerizing; tartronate-semialdehyde-forming), EC 4.1.1.47
   H+ + 2 Glyoxalate => CO2 + Tartronate semialdehyde  (cytosol)
   Genes: k141_1447_3122_1527
Subsystem: glycolate and glyoxylate degradation I

1. pyruvate:thiamin diphosphate acetaldehydetransferase (decarboxylating), EC 2.2.1.6, 4.1.3.18
   Pyruvate + H+ + TPP => CO2 + 2-Hydroxyethyl-ThPP  (cytosol)
   Genes: k141_1447_3137_1536
Subsystem: pyruvate fermentation to acetoin III

1. pyruvate:thiamin diphosphate acetaldehydetransferase (decarboxylating), EC 2.2.1.6, 4.1.3.18
   Pyruvate + H+ + TPP => CO2 + 2-Hydroxyethyl-ThPP  (cytosol)
   Genes: k141_1447_3137_1536
Subsystem: long chain fatty acid ester synthesis (engineered)

1. pyruvate:thiamin diphosphate acetaldehydetransferase (decarboxylating), EC 2.2.1.6, 4.1.3.18
   Pyruvate + H+ + TPP => CO2 + 2-Hydroxyethyl-ThPP  (cytosol)
   Genes: k141_1447_3137_1536
Subsystem: pyruvate decarboxylation to acetyl CoA

1. ATP phosphohydrolase (protein-secreting), EC 7.6.2.2, 3.6.3.44
   H2O + ATP => H+ + ADP + Phosphate  (cytosol)
   Genes: (k141_1291_5026_3485 or k141_567_2615_882 or k141_663_835_2652 or k141_710_2267_4009 or k141_805_3750_2932) and (k141_1498_1877_2659 or k141_807_5613_6746) and (k141_178_1323_769 or k141_359_1639_284 or k141_77_857_3) and k141_178_718_98 and (k141_311_1542_3116 or k141_546_660_2129 or k141_753_1686_163) and k141_359_2526_1654 and (k141_633_2950_3837 or k141_818_402_1913) and k141_788_3123_319
2. ATP phosphohydrolase (lipopolysaccharide-exporting), EC 7.5.2.5, 3.6.3.39
   H2O [cytosol] + ATP [cytosol] + kdo2-lipid a [cytosol] => H+ [cytosol] + ADP [cytosol] + Phosphate [cytosol] + kdo2-lipid a [extracellular space]
   Genes: k141_567_2525_891
Subsystem: PWY2B4Q-9

1. ATP phosphohydrolase (protein-secreting), EC 7.6.2.2, 3.6.3.44
   H2O + ATP => H+ + ADP + Phosphate  (cytosol)
   Genes: (k141_1291_5026_3485 or k141_567_2615_882 or k141_663_835_2652 or k141_710_2267_4009 or k141_805_3750_2932) and (k141_1498_1877_2659 or k141_807_5613_6746) and (k141_178_1323_769 or k141_359_1639_284 or k141_77_857_3) and k141_178_718_98 and (k141_311_1542_3116 or k141_546_660_2129 or k141_753_1686_163) and k141_359_2526_1654 and (k141_633_2950_3837 or k141_818_402_1913) and k141_788_3123_319
2. ATP phosphohydrolase (ferric-ion-transporting), EC 3.6.3.30, 7.2.2.e
   H2O [cytosol] + ATP [cytosol] + fe3 [extracellular space] => H+ [cytosol] + ADP [cytosol] + Phosphate [cytosol] + fe3 [cytosol]
   Genes: k141_1291_5026_3485 or k141_805_3750_2932 or k141_807_5613_6746 or k141_567_2711_897
Subsystem: arsenate detoxification III (mycothiol)

1. ATP phosphohydrolase (protein-secreting), EC 7.6.2.2, 3.6.3.44
   H2O + ATP => H+ + ADP + Phosphate  (cytosol)
   Genes: (k141_1291_5026_3485 or k141_567_2615_882 or k141_663_835_2652 or k141_710_2267_4009 or k141_805_3750_2932) and (k141_1498_1877_2659 or k141_807_5613_6746) and (k141_178_1323_769 or k141_359_1639_284 or k141_77_857_3) and k141_178_718_98 and (k141_311_1542_3116 or k141_546_660_2129 or k141_753_1686_163) and k141_359_2526_1654 and (k141_633_2950_3837 or k141_818_402_1913) and k141_788_3123_319
2. 5,10-methylenetetrahydrofolate,NADPH:dUMP C-methyltransferase, EC 2.1.1.148
   5-10-Methylenetetrahydrofolate + dUMP + FADH2 => H+ + Tetrahydrofolate + FAD + dTMP  (cytosol)
   Genes: k141_522_3129_2443
Subsystem: pyrimidine deoxyribonucleotides de novo biosynthesis III

1. ATP phosphohydrolase (protein-secreting), EC 7.6.2.2, 3.6.3.44
   H2O + ATP => H+ + ADP + Phosphate  (cytosol)
   Genes: (k141_1291_5026_3485 or k141_567_2615_882 or k141_663_835_2652 or k141_710_2267_4009 or k141_805_3750_2932) and (k141_1498_1877_2659 or k141_807_5613_6746) and (k141_178_1323_769 or k141_359_1639_284 or k141_77_857_3) and k141_178_718_98 and (k141_311_1542_3116 or k141_546_660_2129 or k141_753_1686_163) and k141_359_2526_1654 and (k141_633_2950_3837 or k141_818_402_1913) and k141_788_3123_319
2. xenobiotic-transporting ATPase, EC 7.6.2.2, 3.6.3.44
   H2O [cytosol] + ATP [cytosol] + Puromycin [cytosol] => H+ [cytosol] + ADP [cytosol] + Phosphate [cytosol] + Puromycin [extracellular space]
   Genes: (k141_311_1542_3116 or k141_546_660_2129 or k141_753_1686_163) and (k141_567_2525_891 or k141_663_835_2652 or k141_710_2267_4009) and k141_788_3123_319
Subsystem: oleandomycin activation/inactivation

1. ATP phosphohydrolase (protein-secreting), EC 7.6.2.2, 3.6.3.44
   H2O + ATP => H+ + ADP + Phosphate  (cytosol)
   Genes: (k141_1291_5026_3485 or k141_567_2615_882 or k141_663_835_2652 or k141_710_2267_4009 or k141_805_3750_2932) and (k141_1498_1877_2659 or k141_807_5613_6746) and (k141_178_1323_769 or k141_359_1639_284 or k141_77_857_3) and k141_178_718_98 and (k141_311_1542_3116 or k141_546_660_2129 or k141_753_1686_163) and k141_359_2526_1654 and (k141_633_2950_3837 or k141_818_402_1913) and k141_788_3123_319
Subsystem: UTP and CTP dephosphorylation II

1. ATP phosphohydrolase (protein-secreting), EC 7.6.2.2, 3.6.3.44
   H2O + ATP => H+ + ADP + Phosphate  (cytosol)
   Genes: (k141_1291_5026_3485 or k141_567_2615_882 or k141_663_835_2652 or k141_710_2267_4009 or k141_805_3750_2932) and (k141_1498_1877_2659 or k141_807_5613_6746) and (k141_178_1323_769 or k141_359_1639_284 or k141_77_857_3) and k141_178_718_98 and (k141_311_1542_3116 or k141_546_660_2129 or k141_753_1686_163) and k141_359_2526_1654 and (k141_633_2950_3837 or k141_818_402_1913) and k141_788_3123_319
Subsystem: pyrimidine deoxyribonucleotides de novo biosynthesis I

1. ATP phosphohydrolase (protein-secreting), EC 7.6.2.2, 3.6.3.44
   H2O + ATP => H+ + ADP + Phosphate  (cytosol)
   Genes: (k141_1291_5026_3485 or k141_567_2615_882 or k141_663_835_2652 or k141_710_2267_4009 or k141_805_3750_2932) and (k141_1498_1877_2659 or k141_807_5613_6746) and (k141_178_1323_769 or k141_359_1639_284 or k141_77_857_3) and k141_178_718_98 and (k141_311_1542_3116 or k141_546_660_2129 or k141_753_1686_163) and k141_359_2526_1654 and (k141_633_2950_3837 or k141_818_402_1913) and k141_788_3123_319
Subsystem: UTP and CTP dephosphorylation I

1. ATP phosphohydrolase (protein-secreting), EC 7.6.2.2, 3.6.3.44
   H2O + ATP => H+ + ADP + Phosphate  (cytosol)
   Genes: (k141_1291_5026_3485 or k141_567_2615_882 or k141_663_835_2652 or k141_710_2267_4009 or k141_805_3750_2932) and (k141_1498_1877_2659 or k141_807_5613_6746) and (k141_178_1323_769 or k141_359_1639_284 or k141_77_857_3) and k141_178_718_98 and (k141_311_1542_3116 or k141_546_660_2129 or k141_753_1686_163) and k141_359_2526_1654 and (k141_633_2950_3837 or k141_818_402_1913) and k141_788_3123_319
Subsystem: poly(ribitol phosphate) wall teichoic acid biosynthesis I (B. subtilis)

1. ATP phosphohydrolase (protein-secreting), EC 7.6.2.2, 3.6.3.44
   H2O + ATP => H+ + ADP + Phosphate  (cytosol)
   Genes: (k141_1291_5026_3485 or k141_567_2615_882 or k141_663_835_2652 or k141_710_2267_4009 or k141_805_3750_2932) and (k141_1498_1877_2659 or k141_807_5613_6746) and (k141_178_1323_769 or k141_359_1639_284 or k141_77_857_3) and k141_178_718_98 and (k141_311_1542_3116 or k141_546_660_2129 or k141_753_1686_163) and k141_359_2526_1654 and (k141_633_2950_3837 or k141_818_402_1913) and k141_788_3123_319
Subsystem: poly(ribitol phosphate) wall teichoic acid biosynthesis II (S. aureus)

1. ATP phosphohydrolase (protein-secreting), EC 7.6.2.2, 3.6.3.44
   H2O + ATP => H+ + ADP + Phosphate  (cytosol)
   Genes: (k141_1291_5026_3485 or k141_567_2615_882 or k141_663_835_2652 or k141_710_2267_4009 or k141_805_3750_2932) and (k141_1498_1877_2659 or k141_807_5613_6746) and (k141_178_1323_769 or k141_359_1639_284 or k141_77_857_3) and k141_178_718_98 and (k141_311_1542_3116 or k141_546_660_2129 or k141_753_1686_163) and k141_359_2526_1654 and (k141_633_2950_3837 or k141_818_402_1913) and k141_788_3123_319
Subsystem: poly(3-O-beta-D-glucopyranosyl-N-acetylgalactosamine 1-phosphate) wall teichoic acid biosynthesis

1. ATP phosphohydrolase (protein-secreting), EC 7.6.2.2, 3.6.3.44
   H2O + ATP => H+ + ADP + Phosphate  (cytosol)
   Genes: (k141_1291_5026_3485 or k141_567_2615_882 or k141_663_835_2652 or k141_710_2267_4009 or k141_805_3750_2932) and (k141_1498_1877_2659 or k141_807_5613_6746) and (k141_178_1323_769 or k141_359_1639_284 or k141_77_857_3) and k141_178_718_98 and (k141_311_1542_3116 or k141_546_660_2129 or k141_753_1686_163) and k141_359_2526_1654 and (k141_633_2950_3837 or k141_818_402_1913) and k141_788_3123_319
2. ATP phosphohydrolase (ferric-ion-transporting), EC 3.6.3.30, 7.2.2.e
   H2O [cytosol] + ATP [cytosol] + fe3 [extracellular space] => H+ [cytosol] + ADP [cytosol] + Phosphate [cytosol] + fe3 [cytosol]
   Genes: k141_1291_5026_3485 or k141_805_3750_2932 or k141_807_5613_6746 or k141_567_2711_897
Subsystem: arsenate detoxification II

1. ATP phosphohydrolase (protein-secreting), EC 7.6.2.2, 3.6.3.44
   H2O + ATP => H+ + ADP + Phosphate  (cytosol)
   Genes: (k141_1291_5026_3485 or k141_567_2615_882 or k141_663_835_2652 or k141_710_2267_4009 or k141_805_3750_2932) and (k141_1498_1877_2659 or k141_807_5613_6746) and (k141_178_1323_769 or k141_359_1639_284 or k141_77_857_3) and k141_178_718_98 and (k141_311_1542_3116 or k141_546_660_2129 or k141_753_1686_163) and k141_359_2526_1654 and (k141_633_2950_3837 or k141_818_402_1913) and k141_788_3123_319
2. ATP phosphohydrolase (molybdate-importing), EC 3.6.3.29, 3.A.1.8.-
   H2O [cytosol] + ATP [cytosol] + Molybdate [extracellular space] => H+ [cytosol] + ADP [cytosol] + Phosphate [cytosol] + Molybdate [cytosol]
   Genes: k141_1291_5026_3485 or k141_807_5613_6746
Subsystem: molybdenum cofactor biosynthesis

1. ATP phosphohydrolase (protein-secreting), EC 7.6.2.2, 3.6.3.44
   H2O + ATP => H+ + ADP + Phosphate  (cytosol)
   Genes: (k141_1291_5026_3485 or k141_567_2615_882 or k141_663_835_2652 or k141_710_2267_4009 or k141_805_3750_2932) and (k141_1498_1877_2659 or k141_807_5613_6746) and (k141_178_1323_769 or k141_359_1639_284 or k141_77_857_3) and k141_178_718_98 and (k141_311_1542_3116 or k141_546_660_2129 or k141_753_1686_163) and k141_359_2526_1654 and (k141_633_2950_3837 or k141_818_402_1913) and k141_788_3123_319
2. ATP phosphohydrolase (ferric-ion-transporting), EC 3.6.3.30, 7.2.2.e
   H2O [cytosol] + ATP [cytosol] + fe3 [extracellular space] => H+ [cytosol] + ADP [cytosol] + Phosphate [cytosol] + fe3 [cytosol]
   Genes: k141_1291_5026_3485 or k141_805_3750_2932 or k141_807_5613_6746 or k141_567_2711_897
Subsystem: roxarsone degradation I

1. ATP phosphohydrolase (protein-secreting), EC 7.6.2.2, 3.6.3.44
   H2O + ATP => H+ + ADP + Phosphate  (cytosol)
   Genes: (k141_1291_5026_3485 or k141_567_2615_882 or k141_663_835_2652 or k141_710_2267_4009 or k141_805_3750_2932) and (k141_1498_1877_2659 or k141_807_5613_6746) and (k141_178_1323_769 or k141_359_1639_284 or k141_77_857_3) and k141_178_718_98 and (k141_311_1542_3116 or k141_546_660_2129 or k141_753_1686_163) and k141_359_2526_1654 and (k141_633_2950_3837 or k141_818_402_1913) and k141_788_3123_319
2. ATP phosphohydrolase (lipopolysaccharide-exporting), EC 7.5.2.5, 3.6.3.39
   H2O [cytosol] + ATP [cytosol] + kdo2-lipid a [cytosol] => H+ [cytosol] + ADP [cytosol] + Phosphate [cytosol] + kdo2-lipid a [extracellular space]
   Genes: k141_567_2525_891
Subsystem: PWY-8421

1. ATP phosphohydrolase (protein-secreting), EC 7.6.2.2, 3.6.3.44
   H2O + ATP => H+ + ADP + Phosphate  (cytosol)
   Genes: (k141_1291_5026_3485 or k141_567_2615_882 or k141_663_835_2652 or k141_710_2267_4009 or k141_805_3750_2932) and (k141_1498_1877_2659 or k141_807_5613_6746) and (k141_178_1323_769 or k141_359_1639_284 or k141_77_857_3) and k141_178_718_98 and (k141_311_1542_3116 or k141_546_660_2129 or k141_753_1686_163) and k141_359_2526_1654 and (k141_633_2950_3837 or k141_818_402_1913) and k141_788_3123_319
2. ATP phosphohydrolase (lipopolysaccharide-exporting), EC 7.5.2.5, 3.6.3.39
   H2O [cytosol] + ATP [cytosol] + kdo2-lipid a [cytosol] => H+ [cytosol] + ADP [cytosol] + Phosphate [cytosol] + kdo2-lipid a [extracellular space]
   Genes: k141_567_2525_891
Subsystem: PWY-8422

1. ATP phosphohydrolase (protein-secreting), EC 7.6.2.2, 3.6.3.44
   H2O + ATP => H+ + ADP + Phosphate  (cytosol)
   Genes: (k141_1291_5026_3485 or k141_567_2615_882 or k141_663_835_2652 or k141_710_2267_4009 or k141_805_3750_2932) and (k141_1498_1877_2659 or k141_807_5613_6746) and (k141_178_1323_769 or k141_359_1639_284 or k141_77_857_3) and k141_178_718_98 and (k141_311_1542_3116 or k141_546_660_2129 or k141_753_1686_163) and k141_359_2526_1654 and (k141_633_2950_3837 or k141_818_402_1913) and k141_788_3123_319
2. ATP phosphohydrolase (lipopolysaccharide-exporting), EC 7.5.2.5, 3.6.3.39
   H2O [cytosol] + ATP [cytosol] + kdo2-lipid a [cytosol] => H+ [cytosol] + ADP [cytosol] + Phosphate [cytosol] + kdo2-lipid a [extracellular space]
   Genes: k141_567_2525_891
Subsystem: PWY-8423

1. ATP phosphohydrolase (protein-secreting), EC 7.6.2.2, 3.6.3.44
   H2O + ATP => H+ + ADP + Phosphate  (cytosol)
   Genes: (k141_1291_5026_3485 or k141_567_2615_882 or k141_663_835_2652 or k141_710_2267_4009 or k141_805_3750_2932) and (k141_1498_1877_2659 or k141_807_5613_6746) and (k141_178_1323_769 or k141_359_1639_284 or k141_77_857_3) and k141_178_718_98 and (k141_311_1542_3116 or k141_546_660_2129 or k141_753_1686_163) and k141_359_2526_1654 and (k141_633_2950_3837 or k141_818_402_1913) and k141_788_3123_319
Subsystem: poly(glycerol phosphate) wall teichoic acid biosynthesis

1. ATP phosphohydrolase (protein-secreting), EC 7.6.2.2, 3.6.3.44
   H2O + ATP => H+ + ADP + Phosphate  (cytosol)
   Genes: (k141_1291_5026_3485 or k141_567_2615_882 or k141_663_835_2652 or k141_710_2267_4009 or k141_805_3750_2932) and (k141_1498_1877_2659 or k141_807_5613_6746) and (k141_178_1323_769 or k141_359_1639_284 or k141_77_857_3) and k141_178_718_98 and (k141_311_1542_3116 or k141_546_660_2129 or k141_753_1686_163) and k141_359_2526_1654 and (k141_633_2950_3837 or k141_818_402_1913) and k141_788_3123_319
2. phosphate-transporting ATPase, EC 3.6.3.27, 3.A.1.7.-, 7.3.2.1
   H2O [cytosol] + ATP [cytosol] + Phosphate [extracellular space] => H+ [cytosol] + ADP [cytosol] + 2 Phosphate [cytosol]
   Genes: (k141_1498_1877_2659 and (k141_546_603_2126 or k141_567_2642_876 or k141_663_835_2652 or k141_710_2267_4009 or k141_753_1677_145 or k141_805_3750_2932)) or k141_375_2745_3794 or k141_807_5613_6746
Subsystem: PI-ABC-TRANS

1. ATP phosphohydrolase (protein-secreting), EC 7.6.2.2, 3.6.3.44
   H2O + ATP => H+ + ADP + Phosphate  (cytosol)
   Genes: (k141_1291_5026_3485 or k141_567_2615_882 or k141_663_835_2652 or k141_710_2267_4009 or k141_805_3750_2932) and (k141_1498_1877_2659 or k141_807_5613_6746) and (k141_178_1323_769 or k141_359_1639_284 or k141_77_857_3) and k141_178_718_98 and (k141_311_1542_3116 or k141_546_660_2129 or k141_753_1686_163) and k141_359_2526_1654 and (k141_633_2950_3837 or k141_818_402_1913) and k141_788_3123_319
Subsystem: NA-F0F1ATPSYN

1. ATP:L-methionine S-adenosyltransferase, EC 2.5.1.6, 2.4.2.13
   H2O + ATP + L-Methionine => H+ + Phosphate + PPi + S-Adenosyl-L-methionine  (cytosol)
   Genes: k141_1456_1901_744
2. ATP:L-selenomethione S-adenosyltransferase, EC 2.5.1.6, 2.4.2.13
   H2O + ATP + Selenomethionine => H+ + Phosphate + PPi + Se-Adenosylselenomethionine  (cytosol)
   Genes: k141_1456_1901_744
Subsystem: L-methionine degradation I (to L-homocysteine)

1. ATP:L-methionine S-adenosyltransferase, EC 2.5.1.6, 2.4.2.13
   H2O + ATP + L-Methionine => H+ + Phosphate + PPi + S-Adenosyl-L-methionine  (cytosol)
   Genes: k141_1456_1901_744
2. ATP:L-selenomethione S-adenosyltransferase, EC 2.5.1.6, 2.4.2.13
   H2O + ATP + Selenomethionine => H+ + Phosphate + PPi + Se-Adenosylselenomethionine  (cytosol)
   Genes: k141_1456_1901_744
Subsystem: S-adenosyl-L-methionine cycle II

1. ATP:L-methionine S-adenosyltransferase, EC 2.5.1.6, 2.4.2.13
   H2O + ATP + L-Methionine => H+ + Phosphate + PPi + S-Adenosyl-L-methionine  (cytosol)
   Genes: k141_1456_1901_744
2. ATP:L-selenomethione S-adenosyltransferase, EC 2.5.1.6, 2.4.2.13
   H2O + ATP + Selenomethionine => H+ + Phosphate + PPi + Se-Adenosylselenomethionine  (cytosol)
   Genes: k141_1456_1901_744
Subsystem: S-adenosyl-L-methionine salvage I

1. ATP:L-methionine S-adenosyltransferase, EC 2.5.1.6, 2.4.2.13
   H2O + ATP + L-Methionine => H+ + Phosphate + PPi + S-Adenosyl-L-methionine  (cytosol)
   Genes: k141_1456_1901_744
2. ATP:L-selenomethione S-adenosyltransferase, EC 2.5.1.6, 2.4.2.13
   H2O + ATP + Selenomethionine => H+ + Phosphate + PPi + Se-Adenosylselenomethionine  (cytosol)
   Genes: k141_1456_1901_744
Subsystem: S-adenosyl-L-methionine biosynthesis

1. ATP:L-methionine S-adenosyltransferase, EC 2.5.1.6, 2.4.2.13
   H2O + ATP + L-Methionine => H+ + Phosphate + PPi + S-Adenosyl-L-methionine  (cytosol)
   Genes: k141_1456_1901_744
2. ATP:L-selenomethione S-adenosyltransferase, EC 2.5.1.6, 2.4.2.13
   H2O + ATP + Selenomethionine => H+ + Phosphate + PPi + Se-Adenosylselenomethionine  (cytosol)
   Genes: k141_1456_1901_744
Subsystem: PWY-6151-GS

1. S-adenosyl-L-methionine carboxy-lyase [(5-deoxy-5-adenosyl)(3-aminopropyl)methylsulfonium-forming], EC 4.1.1.50
   H+ + S-Adenosyl-L-methionine => CO2 + S-Adenosylmethioninamine  (cytosol)
   Genes: k141_846_719_1474
2. S-adenosylmethioninamine:spermidine 3-aminopropyltransferase, EC 2.5.1.16
   S-Adenosylmethioninamine + Spermidine <=> H+ + 5-Methylthioadenosine + Spermine  (cytosol)
   Genes: k141_846_2935_3774
Subsystem: spermine biosynthesis

1. S-adenosyl-L-methionine carboxy-lyase [(5-deoxy-5-adenosyl)(3-aminopropyl)methylsulfonium-forming], EC 4.1.1.50
   H+ + S-Adenosyl-L-methionine => CO2 + S-Adenosylmethioninamine  (cytosol)
   Genes: k141_846_719_1474
2. L-lysine carboxy-lyase (cadaverine-forming), EC 4.1.1.18
   H+ + L-Lysine => CO2 + Cadaverine  (cytosol)
Subsystem: aminopropylcadaverine biosynthesis

1. S-adenosyl-L-methionine carboxy-lyase [(5-deoxy-5-adenosyl)(3-aminopropyl)methylsulfonium-forming], EC 4.1.1.50
   H+ + S-Adenosyl-L-methionine => CO2 + S-Adenosylmethioninamine  (cytosol)
   Genes: k141_846_719_1474
2. L-arginine carboxy-lyase (agmatine-forming), EC 4.1.1.19
   H+ + L-Arginine => CO2 + Agmatine  (cytosol)
   Genes: k141_846_1479_2924
Subsystem: spermidine biosynthesis III

1. oxaloacetate carboxy-lyase (pyruvate-forming), EC 4.1.1.112, 4.1.1.3, 7.2.4.2
   H+ + Oxaloacetate => CO2 + Pyruvate  (cytosol)
   Genes: k141_1003_4084_5394 and k141_1003_3141_4052 and k141_471_549_1649
Subsystem: L-carnitine degradation III

1. oxaloacetate carboxy-lyase (pyruvate-forming), EC 4.1.1.112, 4.1.1.3, 7.2.4.2
   H+ + Oxaloacetate => CO2 + Pyruvate  (cytosol)
   Genes: k141_1003_4084_5394 and k141_1003_3141_4052 and k141_471_549_1649
Subsystem: L-malate degradation II

1. acetyl-CoA:phosphate acetyltransferase, EC 2.3.1.8
   Phosphate + Acetyl-CoA <=> CoA + Acetylphosphate  (cytosol)
   Genes: k141_1026_1832_858
Subsystem: L-lysine fermentation to acetate and butanoate

1. acetyl-CoA:phosphate acetyltransferase, EC 2.3.1.8
   Phosphate + Acetyl-CoA <=> CoA + Acetylphosphate  (cytosol)
   Genes: k141_1026_1832_858
Subsystem: acetate and ATP formation from acetyl-CoA I

1. acetyl-CoA:phosphate acetyltransferase, EC 2.3.1.8
   Phosphate + Acetyl-CoA <=> CoA + Acetylphosphate  (cytosol)
   Genes: k141_1026_1832_858
2. acetyl-phosphate:sulfite S-acetyltransferase (acyl-phosphate hydrolysing, 2-oxoethyl-forming), EC 2.3.3.15, 4.4.1.12
   Phosphate + Sulfoacetaldehyde => Acetylphosphate + Sulfite  (cytosol)
   Genes: k141_1447_3128_1521
Subsystem: sulfoacetaldehyde degradation I

1. acetyl-CoA:phosphate acetyltransferase, EC 2.3.1.8
   Phosphate + Acetyl-CoA <=> CoA + Acetylphosphate  (cytosol)
   Genes: k141_1026_1832_858
Subsystem: pyruvate fermentation to acetate II

1. acetyl-CoA:phosphate acetyltransferase, EC 2.3.1.8
   Phosphate + Acetyl-CoA <=> CoA + Acetylphosphate  (cytosol)
   Genes: k141_1026_1832_858
2. acetyl-phosphate:sulfite S-acetyltransferase (acyl-phosphate hydrolysing, 2-oxoethyl-forming), EC 2.3.3.15, 4.4.1.12
   Phosphate + Sulfoacetaldehyde => Acetylphosphate + Sulfite  (cytosol)
   Genes: k141_1447_3128_1521
Subsystem: sulfolactate degradation II

1. acetyl-CoA:phosphate acetyltransferase, EC 2.3.1.8
   Phosphate + Acetyl-CoA <=> CoA + Acetylphosphate  (cytosol)
   Genes: k141_1026_1832_858
Subsystem: lactate fermentation to acetate, CO2 and hydrogen (Desulfovibrionales)

1. L-Glutamine amidohydrolase, EC 6.3.5.4
   H2O + L-Glutamine => NH3 + L-Glutamate  (cytosol)
   Genes: (k141_118_1289_2347 or k141_335_2318_3124 or k141_706_1549_647) and k141_901_1756_293
Subsystem: L-glutamine degradation I

1. L-Glutamine amidohydrolase, EC 6.3.5.4
   H2O + L-Glutamine => NH3 + L-Glutamate  (cytosol)
   Genes: (k141_118_1289_2347 or k141_335_2318_3124 or k141_706_1549_647) and k141_901_1756_293
Subsystem: L-glutamate biosynthesis I

1. L-Glutamine amidohydrolase, EC 6.3.5.4
   H2O + L-Glutamine => NH3 + L-Glutamate  (cytosol)
   Genes: (k141_118_1289_2347 or k141_335_2318_3124 or k141_706_1549_647) and k141_901_1756_293
Subsystem: glutaminyl-tRNAgln biosynthesis via transamidation

1. oxalate:oxygen oxidoreductase, EC 1.2.3.4
   2 H+ + O2 + Oxalate => 2 CO2 + H2O2  (cytosol)
   Genes: k141_1050_2400_1096 and k141_359_1645_266
Subsystem: oxalate degradation IV

1. UTP:alpha-D-glucose-1-phosphate uridylyltransferase, EC 2.7.7.64, 2.7.7.9
   UTP + Glucose-1-phosphate <=> PPi + UDP-glucose  (cytosol)
   Genes: k141_1050_791_3
Subsystem: type I lipoteichoic acid biosynthesis (S. aureus)

1. L-Alanine:glyoxylate aminotransferase, EC 2.6.1.44
   Glyoxalate + L-Alanine => Pyruvate + Glycine  (cytosol)
   Genes: k141_1214_65_1183
Subsystem: glycine biosynthesis III

1. L-lysine carboxy-lyase (cadaverine-forming), EC 4.1.1.18
   H+ + L-Lysine => CO2 + Cadaverine  (cytosol)
Subsystem: PWY0-1601

1. L-lysine carboxy-lyase (cadaverine-forming), EC 4.1.1.18
   H+ + L-Lysine => CO2 + Cadaverine  (cytosol)
Subsystem: L-lysine degradation I

1. L-lysine carboxy-lyase (cadaverine-forming), EC 4.1.1.18
   H+ + L-Lysine => CO2 + Cadaverine  (cytosol)
Subsystem: L-lysine degradation X

1. L-lysine carboxy-lyase (cadaverine-forming), EC 4.1.1.18
   H+ + L-Lysine => CO2 + Cadaverine  (cytosol)
Subsystem: desferrioxamine E biosynthesis

1. L-lysine carboxy-lyase (cadaverine-forming), EC 4.1.1.18
   H+ + L-Lysine => CO2 + Cadaverine  (cytosol)
Subsystem: desferrioxamine B biosynthesis

1. L-lysine carboxy-lyase (cadaverine-forming), EC 4.1.1.18
   H+ + L-Lysine => CO2 + Cadaverine  (cytosol)
Subsystem: bisucaberin biosynthesis

1. ATP:L-aspartate 4-phosphotransferase, EC 2.7.2.4
   ATP + L-Aspartate <=> ADP + 4-Phospho-L-aspartate  (cytosol)
2. L-Aspartate-4-semialdehyde:NADP+ oxidoreductase (phosphorylating), EC 1.2.1.11
   Phosphate + NADP + L-Aspartate4-semialdehyde <=> H+ + NADPH + 4-Phospho-L-aspartate  (cytosol)
   Genes: k141_1393_12070_13077 or k141_583_2969_3976
Subsystem: L-homoserine biosynthesis

1. ATP:L-aspartate 4-phosphotransferase, EC 2.7.2.4
   ATP + L-Aspartate <=> ADP + 4-Phospho-L-aspartate  (cytosol)
2. L-Aspartate-4-semialdehyde:NADP+ oxidoreductase (phosphorylating), EC 1.2.1.11
   Phosphate + NADP + L-Aspartate4-semialdehyde <=> H+ + NADPH + 4-Phospho-L-aspartate  (cytosol)
   Genes: k141_1393_12070_13077 or k141_583_2969_3976
Subsystem: ectoine biosynthesis

1. ATP:L-aspartate 4-phosphotransferase, EC 2.7.2.4
   ATP + L-Aspartate <=> ADP + 4-Phospho-L-aspartate  (cytosol)
2. L-Aspartate-4-semialdehyde:NADP+ oxidoreductase (phosphorylating), EC 1.2.1.11
   Phosphate + NADP + L-Aspartate4-semialdehyde <=> H+ + NADPH + 4-Phospho-L-aspartate  (cytosol)
   Genes: k141_1393_12070_13077 or k141_583_2969_3976
Subsystem: spermidine biosynthesis II

1. ATP:L-aspartate 4-phosphotransferase, EC 2.7.2.4
   ATP + L-Aspartate <=> ADP + 4-Phospho-L-aspartate  (cytosol)
2. L-Aspartate-4-semialdehyde:NADP+ oxidoreductase (phosphorylating), EC 1.2.1.11
   Phosphate + NADP + L-Aspartate4-semialdehyde <=> H+ + NADPH + 4-Phospho-L-aspartate  (cytosol)
   Genes: k141_1393_12070_13077 or k141_583_2969_3976
Subsystem: norspermidine biosynthesis

1. ATP:L-aspartate 4-phosphotransferase, EC 2.7.2.4
   ATP + L-Aspartate <=> ADP + 4-Phospho-L-aspartate  (cytosol)
2. L-Aspartate-4-semialdehyde:NADP+ oxidoreductase (phosphorylating), EC 1.2.1.11
   Phosphate + NADP + L-Aspartate4-semialdehyde <=> H+ + NADPH + 4-Phospho-L-aspartate  (cytosol)
   Genes: k141_1393_12070_13077 or k141_583_2969_3976
Subsystem: grixazone biosynthesis

1. ATP:L-aspartate 4-phosphotransferase, EC 2.7.2.4
   ATP + L-Aspartate <=> ADP + 4-Phospho-L-aspartate  (cytosol)
2. L-Aspartate-4-semialdehyde:NADP+ oxidoreductase (phosphorylating), EC 1.2.1.11
   Phosphate + NADP + L-Aspartate4-semialdehyde <=> H+ + NADPH + 4-Phospho-L-aspartate  (cytosol)
   Genes: k141_1393_12070_13077 or k141_583_2969_3976
Subsystem: L-methionine biosynthesis IV

1. ATP:L-aspartate 4-phosphotransferase, EC 2.7.2.4
   ATP + L-Aspartate <=> ADP + 4-Phospho-L-aspartate  (cytosol)
2. L-Aspartate-4-semialdehyde:NADP+ oxidoreductase (phosphorylating), EC 1.2.1.11
   Phosphate + NADP + L-Aspartate4-semialdehyde <=> H+ + NADPH + 4-Phospho-L-aspartate  (cytosol)
   Genes: k141_1393_12070_13077 or k141_583_2969_3976
Subsystem: platensimycin biosynthesis

1. ATP:L-aspartate 4-phosphotransferase, EC 2.7.2.4
   ATP + L-Aspartate <=> ADP + 4-Phospho-L-aspartate  (cytosol)
2. L-Aspartate-4-semialdehyde:NADP+ oxidoreductase (phosphorylating), EC 1.2.1.11
   Phosphate + NADP + L-Aspartate4-semialdehyde <=> H+ + NADPH + 4-Phospho-L-aspartate  (cytosol)
   Genes: k141_1393_12070_13077 or k141_583_2969_3976
Subsystem: cremeomycin biosynthesis

1. ATP:L-aspartate 4-phosphotransferase, EC 2.7.2.4
   ATP + L-Aspartate <=> ADP + 4-Phospho-L-aspartate  (cytosol)
2. L-Aspartate-4-semialdehyde:NADP+ oxidoreductase (phosphorylating), EC 1.2.1.11
   Phosphate + NADP + L-Aspartate4-semialdehyde <=> H+ + NADPH + 4-Phospho-L-aspartate  (cytosol)
   Genes: k141_1393_12070_13077 or k141_583_2969_3976
Subsystem: PWY-6559-2

1. L-Aspartate:ammonia ligase (AMP-forming), EC 6.3.1.1
   ATP + NH3 + L-Aspartate => 2 H+ + AMP + PPi + L-Asparagine  (cytosol)
   Genes: k141_568_1586_609 or k141_901_1756_293
Subsystem: L-asparagine biosynthesis II

1. ATP:CMP phosphotransferase, EC 2.7.4.22, 2.7.4.14, 2.7.4.5
   H+ + ATP + CMP => ADP + CDP  (cytosol)
   Genes: k141_1303_536_3
2. ATP:dCMP phosphotransferase, EC 2.7.4.22, 2.7.4.14, 2.7.4.5
   H+ + ATP + dCMP <=> ADP + dCDP  (cytosol)
   Genes: k141_1303_536_3
Subsystem: CMP phosphorylation

1. L-Arginine:oxygen 2-oxidoreductase (decarboxylating), EC 1.13.12.1
   O2 + L-Arginine => CO2 + H2O + 4-Guanidinobutanamide  (cytosol)
   Genes: k141_846_1479_2924
Subsystem: L-arginine degradation X (arginine monooxygenase pathway)

1. L-arginine carboxy-lyase (agmatine-forming), EC 4.1.1.19
   H+ + L-Arginine => CO2 + Agmatine  (cytosol)
   Genes: k141_846_1479_2924
Subsystem: L-arginine degradation IV (arginine decarboxylase/agmatine deiminase pathway)

1. L-arginine carboxy-lyase (agmatine-forming), EC 4.1.1.19
   H+ + L-Arginine => CO2 + Agmatine  (cytosol)
   Genes: k141_846_1479_2924
Subsystem: arginine dependent acid resistance

1. L-arginine carboxy-lyase (agmatine-forming), EC 4.1.1.19
   H+ + L-Arginine => CO2 + Agmatine  (cytosol)
   Genes: k141_846_1479_2924
2. Agmatine amidinohydrolase, EC 3.5.3.11
   H2O + Agmatine => Urea + Putrescine  (cytosol)
   Genes: k141_846_3800_4615
Subsystem: L-arginine degradation III (arginine decarboxylase/agmatinase pathway)

1. L-arginine carboxy-lyase (agmatine-forming), EC 4.1.1.19
   H+ + L-Arginine => CO2 + Agmatine  (cytosol)
   Genes: k141_846_1479_2924
2. Agmatine amidinohydrolase, EC 3.5.3.11
   H2O + Agmatine => Urea + Putrescine  (cytosol)
   Genes: k141_846_3800_4615
Subsystem: putrescine biosynthesis I

1. L-arginine carboxy-lyase (agmatine-forming), EC 4.1.1.19
   H+ + L-Arginine => CO2 + Agmatine  (cytosol)
   Genes: k141_846_1479_2924
Subsystem: putrescine biosynthesis II

1. acetyl-CoA:L-serine O-acetyltransferase, EC 2.3.1.30
   L-Serine + Acetyl-CoA => CoA + O-Acetyl-L-serine  (cytosol)
   Genes: k141_702_1462_839
Subsystem: D-cycloserine biosynthesis

1. L-Tryptophan:2-oxoglutarate aminotransferase, EC 2.6.1.1, 2.6.1.57, 2.6.1.27
   2-Oxoglutarate + L-Tryptophan <=> L-Glutamate + Indolepyruvate  (cytosol)
   Genes: k141_1027_432_1415
2. 5-Hydroxy-L-tryptophan:2-oxoglutarate aminotransferase, EC 2.6.1.1, 2.6.1.57, 2.6.1.27
   2-Oxoglutarate + 5-Hydroxy-L-tryptophan <=> L-Glutamate + 5-Hydroxyindolepyruvate  (cytosol)
   Genes: k141_1027_432_1415
Subsystem: L-tyrosine degradation II

1. L-Tryptophan:2-oxoglutarate aminotransferase, EC 2.6.1.1, 2.6.1.57, 2.6.1.27
   2-Oxoglutarate + L-Tryptophan <=> L-Glutamate + Indolepyruvate  (cytosol)
   Genes: k141_1027_432_1415
2. 5-Hydroxy-L-tryptophan:2-oxoglutarate aminotransferase, EC 2.6.1.1, 2.6.1.57, 2.6.1.27
   2-Oxoglutarate + 5-Hydroxy-L-tryptophan <=> L-Glutamate + 5-Hydroxyindolepyruvate  (cytosol)
   Genes: k141_1027_432_1415
Subsystem: 4-hydroxyphenylpyruvate biosynthesis

1. L-Tryptophan:2-oxoglutarate aminotransferase, EC 2.6.1.1, 2.6.1.57, 2.6.1.27
   2-Oxoglutarate + L-Tryptophan <=> L-Glutamate + Indolepyruvate  (cytosol)
   Genes: k141_1027_432_1415
2. 5-Hydroxy-L-tryptophan:2-oxoglutarate aminotransferase, EC 2.6.1.1, 2.6.1.57, 2.6.1.27
   2-Oxoglutarate + 5-Hydroxy-L-tryptophan <=> L-Glutamate + 5-Hydroxyindolepyruvate  (cytosol)
   Genes: k141_1027_432_1415
Subsystem: L-tyrosine degradation IV (to 4-methylphenol)

1. L-Tryptophan:2-oxoglutarate aminotransferase, EC 2.6.1.1, 2.6.1.57, 2.6.1.27
   2-Oxoglutarate + L-Tryptophan <=> L-Glutamate + Indolepyruvate  (cytosol)
   Genes: k141_1027_432_1415
2. 5-Hydroxy-L-tryptophan:2-oxoglutarate aminotransferase, EC 2.6.1.1, 2.6.1.57, 2.6.1.27
   2-Oxoglutarate + 5-Hydroxy-L-tryptophan <=> L-Glutamate + 5-Hydroxyindolepyruvate  (cytosol)
   Genes: k141_1027_432_1415
Subsystem: L-tyrosine degradation V (Stickland reaction)

1. L-Tryptophan:2-oxoglutarate aminotransferase, EC 2.6.1.1, 2.6.1.57, 2.6.1.27
   2-Oxoglutarate + L-Tryptophan <=> L-Glutamate + Indolepyruvate  (cytosol)
   Genes: k141_1027_432_1415
2. 5-Hydroxy-L-tryptophan:2-oxoglutarate aminotransferase, EC 2.6.1.1, 2.6.1.57, 2.6.1.27
   2-Oxoglutarate + 5-Hydroxy-L-tryptophan <=> L-Glutamate + 5-Hydroxyindolepyruvate  (cytosol)
   Genes: k141_1027_432_1415
Subsystem: indole-3-acetate biosynthesis VI (bacteria)

1. L-Tryptophan:2-oxoglutarate aminotransferase, EC 2.6.1.1, 2.6.1.57, 2.6.1.27
   2-Oxoglutarate + L-Tryptophan <=> L-Glutamate + Indolepyruvate  (cytosol)
   Genes: k141_1027_432_1415
2. 5-Hydroxy-L-tryptophan:2-oxoglutarate aminotransferase, EC 2.6.1.1, 2.6.1.57, 2.6.1.27
   2-Oxoglutarate + 5-Hydroxy-L-tryptophan <=> L-Glutamate + 5-Hydroxyindolepyruvate  (cytosol)
   Genes: k141_1027_432_1415
Subsystem: L-tryptophan degradation IV (via indole-3-lactate)

1. L-Tryptophan:2-oxoglutarate aminotransferase, EC 2.6.1.1, 2.6.1.57, 2.6.1.27
   2-Oxoglutarate + L-Tryptophan <=> L-Glutamate + Indolepyruvate  (cytosol)
   Genes: k141_1027_432_1415
2. 5-Hydroxy-L-tryptophan:2-oxoglutarate aminotransferase, EC 2.6.1.1, 2.6.1.57, 2.6.1.27
   2-Oxoglutarate + 5-Hydroxy-L-tryptophan <=> L-Glutamate + 5-Hydroxyindolepyruvate  (cytosol)
   Genes: k141_1027_432_1415
Subsystem: L-tyrosine degradation I

1. L-Tryptophan:2-oxoglutarate aminotransferase, EC 2.6.1.1, 2.6.1.57, 2.6.1.27
   2-Oxoglutarate + L-Tryptophan <=> L-Glutamate + Indolepyruvate  (cytosol)
   Genes: k141_1027_432_1415
2. 5-Hydroxy-L-tryptophan:2-oxoglutarate aminotransferase, EC 2.6.1.1, 2.6.1.57, 2.6.1.27
   2-Oxoglutarate + 5-Hydroxy-L-tryptophan <=> L-Glutamate + 5-Hydroxyindolepyruvate  (cytosol)
   Genes: k141_1027_432_1415
Subsystem: L-tyrosine biosynthesis I

1. L-Tryptophan:2-oxoglutarate aminotransferase, EC 2.6.1.1, 2.6.1.57, 2.6.1.27
   2-Oxoglutarate + L-Tryptophan <=> L-Glutamate + Indolepyruvate  (cytosol)
   Genes: k141_1027_432_1415
2. 5-Hydroxy-L-tryptophan:2-oxoglutarate aminotransferase, EC 2.6.1.1, 2.6.1.57, 2.6.1.27
   2-Oxoglutarate + 5-Hydroxy-L-tryptophan <=> L-Glutamate + 5-Hydroxyindolepyruvate  (cytosol)
   Genes: k141_1027_432_1415
Subsystem: PWY-8017-2

1. L-Phenylalanine:2-oxoglutarate aminotransferase, EC 2.6.1.1, 2.6.1.57, 2.6.1.27
   2-Oxoglutarate + L-Phenylalanine <=> L-Glutamate + Phenylpyruvate  (cytosol)
   Genes: k141_1027_432_1415
Subsystem: L-homophenylalanine biosynthesis

1. Glycolate:NAD+ oxidoreductase, EC 1.1.1.29
   NAD + Glycolate => H+ + Glyoxalate + NADH  (cytosol)
   Genes: k141_789_1522_2463
2. D-Glycerate:NAD+ 2-oxidoreductase, EC 1.1.1.81
   NAD + Glycerate <=> H+ + NADH + Hydroxypyruvate  (cytosol)
   Genes: k141_789_1522_2463
Subsystem: D-xylose degradation IV

1. Acetyl-CoA:carbon-dioxide ligase (ADP-forming), EC 6.4.1.2
   ATP + Acetyl-CoA + H2CO3 => H+ + ADP + Phosphate + Malonyl-CoA  (cytosol)
   Genes: k141_1003_196_1599
Subsystem: jadomycin biosynthesis

1. D-mannose-6-phosphate aldose-ketose-isomerase, EC 5.3.1.8
   D-mannose-6-phosphate <=> D-fructose-6-phosphate  (cytosol)
   Genes: k141_451_2505_1594
2. D-mannose-6-phosphate aldose-ketose-isomerase, EC 5.3.1.8
   D-mannose-6-phosphate <=> 6-O-phosphonato-beta-D-fructofuranose  (cytosol)
   Genes: k141_451_2505_1594
Subsystem: D-mannose degradation I

1. D-mannose-6-phosphate aldose-ketose-isomerase, EC 5.3.1.8
   D-mannose-6-phosphate <=> D-fructose-6-phosphate  (cytosol)
   Genes: k141_451_2505_1594
2. D-mannose-6-phosphate aldose-ketose-isomerase, EC 5.3.1.8
   D-mannose-6-phosphate <=> 6-O-phosphonato-beta-D-fructofuranose  (cytosol)
   Genes: k141_451_2505_1594
Subsystem: PWY3O-1743